7,8-dihydroneopterin triphosphate biosynthesis in Rhodothermus profundi

Class: Cofactor biosynthesis. Proteins placed by automatic annotation (unreviewed entries).

Sub-pathway: 7,8-dihydroneopterin triphosphate from GTP
Step 1 of 1: GTP cyclohydrolase I (EC 3.5.4.16). Genes: folE (SAMN04488087_1547, A0A1M6TV79)
  GTP + H2O = 7,8-dihydroneopterin 3'-triphosphate + formate + H(+) [RHEA:17473]
